Prion disease - Trachypithecus francoisi (Francois's langur)
KEGG pathway tfn05020
Organism: Trachypithecus francoisi (Francois's langur) (Eukaryotes > Animals > Mammals > Primates)
Genes are placed on KEGG's reference pathway by orthology. The organism may not use every step.
Class: Human Diseases > Neurodegenerative disease

Prion diseases, also termed transmissible spongiform encephalopathies (TSEs), are a group of fatal neurodegenerative diseases that affect humans and a number of other animal species. The etiology of these diseases is thought to be associated with the conversion of a normal protein, PrPC, into an infectious, pathogenic form, PrPSc. The conversion is induced by prion infections (for example, variant Creutzfeldt-Jakob disease (vCJD), iatrogenic CJD, Kuru), mutations (familial CJD, Gerstmann-Straussler-Scheinker syndrome, fatal familial insomnia (FFI)) or unknown factors (sporadic CJD (sCJD)), and is thought to occur after PrPC has reached the plasma membrane or is re-internalized for degradation. The PrPSc form shows greater protease resistance than PrPC and accumulates in affected individuals, often in the form of extracellular plaques. Pathways that may lead to neuronal death comprise oxidative stress, regulated activation of complement, ubiquitin-proteasome and endosomal-lysosomal systems, synaptic alterations and dendritic atrophy, corticosteroid response, and endoplasmic reticulum stress. In addition, the conformational transition could lead to the lost of a beneficial activity of the natively folded protein, PrPC.

Interactions and regulation (reference wiring, genes placed by orthology):
  Key: -> activation, -| inhibition, => induced expression, =| repressed expression, --- binding, -+- dissociation, ..> indirect effect, -/- lost interaction, ... state change.
  PRNP ... PRNP
  PRNP --- NCAM1/NCAM2; LAMC1
  PRNP -> STIP1; FYN
  PRNP -> SOD1/117079239 [SOD1] (indirect effect)
  PRNP -| BAX (indirect effect)
  STIP1 -> 3',5'-Cyclic AMP
  3',5'-Cyclic AMP -> PRKACA/PRKACB/PRKACG
  PRNP --- HSPA5
  Calcium cation -> PPP3CA group (PPP3CA, PPP3CB, PPP3CC, PPP3R2, PPP3R1)
  PPP3CA group -> BAD (dephosphorylation)
  PRNP -| HSPA5
  PRNP -> RYR1/RYR2/RYR3; ITPR1/ITPR2/ITPR3 (indirect effect)
  HSPA5 -| EIF2AK3
  EIF2AK3 -> EIF2S1
  EIF2S1 -> ATF4
  ATF4 => DDIT3
  PRNP -| CACNA1B group (CACNA1B, CACNA1D, CACNA1F, CACNA1S, 117090701 [CACNA1C])
  PRNP -| the complex of PSMA6 group (PSMA6, PSMA2, PSMA4, PSMA8, PSMA7, PSMA5, PSMA1, PSMA3, PSMB6, PSMB7, PSMB3, PSMB2, PSMB5, PSMB1, PSMB4, 117084476 [PSMA2], 117087739 [PSMA4], 117082220 [PSMB6], 117095317 [PSMB3], 117089559 [PSMB2]) + PSMC2 group (PSMC2, PSMC1, PSMC4, PSMC6, PSMC3, PSMC5, PSMD2, PSMD1, PSMD3, PSMD9, PSMD12, PSMD11, PSMD6, PSMD7, PSMD13, PSMD4, PSMD14, PSMD8, ADRM1, 117080458 [PSMC2], 117080779 [PSMC1], 117095682 [PSMC1], 117098684 [PSMD6], 117062240 [SHFM1])
  APAF1 -> CASP9
  CASP9 -> CASP3/117075139 [CASP3]/117083313 [CASP3]
  117072525 [CYC] group (117072525 [CYC], 117072825 [CYC], 117078921 [CYC], 117078953 [CYC], 117079868 [CYC], 117080718 [CYC], 117081557 [CYC], 117083033 [CYC], 117093380 [CYC], 117096842 [CYC], 117097957 [CYC], 117098492 [CYC]) -> CASP9
  PRNP ... PRNP
  PRNP ... PRNP
  PRNP -> NOTCH1 (indirect effect)
  PRNP -> CAV1/CAV2/CAV3
  CAV1/CAV2/CAV3 -> FYN
  FYN -> PIK3CA group (PIK3CA, PIK3CB, PIK3CD, PIK3R1, PIK3R2, PIK3R3)
  PIK3CA group -> PRKCD
  PRKCD -> the complex of CYBB + 117088204 [CYBA] + NCF1 + NCF2 + RAC1/RAC2/117085754 [RAC1] + NCF4
  the complex of CYBB + 117088204 [CYBA] + NCF1 + NCF2 + RAC1/RAC2/117085754 [RAC1] + NCF4 -> MAPK3/MAPK1
  the complex of CYBB + 117088204 [CYBA] + NCF1 + NCF2 + RAC1/RAC2/117085754 [RAC1] + NCF4 -> Hydrogen peroxide/Superoxide
  MAPK3/MAPK1 -> CREB1 group (CREB1, ATF2, ATF4, CREB3L2, CREB3L3, CREB3L1, CREB3, CREB5, ATF6B)
  CREB1 group => EGR1
  EGR1 => CCL5
  PRNP -> GSK3B; CSNK2A1/CSNK2A2/CSNK2B
  CSNK2A1/CSNK2A2/CSNK2B -| KIF5B group (KIF5B, KIF5A, KIF5C, KLC1, KLC2, KLC4, KLC3, 117088583 [KLC]) (phosphorylation)
  GSK3B -| KIF5B group (phosphorylation)

Genes:
  117062157: F-type H+-transporting ATPase subunit c [K02128]
  EIF2AK3 (117062173): eukaryotic translation initiation factor 2-alpha kinase 3 isoform X1 [K08860; EC 2.7.11.1]
  IL1A (117062187): interleukin-1 alpha [K04383]
  IL1B (117062188): interleukin-1 beta [K04519]
  117062240: 26S proteasome complex subunit SEM1 [K10881]
  COX7A2L (117062413): cytochrome c oxidase subunit 7a [K02270]
  117062944: succinate dehydrogenase [ubiquinone] iron-sulfur subunit, mitochondrial-like [K00235; EC 1.3.5.1]
  117063629: NADH dehydrogenase (ubiquinone) 1 alpha subcomplex subunit 3 [K03947]
  ATP5F1A (117063944): ATP synthase subunit alpha, mitochondrial [K02132]
  117063948: NADH dehydrogenase (ubiquinone) 1 beta subcomplex subunit 1 [K03957]
  PSMA8 (117064038): proteasome subunit alpha-type 8 isoform X1 [K02731; EC 3.4.25.1]
  NDUFV2 (117064141): NADH dehydrogenase [ubiquinone] flavoprotein 2, mitochondrial isoform X1 [K03943; EC 7.1.1.2]
  TUBB6 (117064172): tubulin beta-6 chain [K07375]
  PPP3CA (117064180): serine/threonine-protein phosphatase 2B catalytic subunit alpha isoform isoform X1 [K04348; EC 3.1.3.16]
  117064660: LOW QUALITY PROTEIN: succinate dehydrogenase [ubiquinone] flavoprotein subunit, mitochondrial-like [K00234; EC 1.3.5.1]
  SDHA (117064675): LOW QUALITY PROTEIN: succinate dehydrogenase [ubiquinone] flavoprotein subunit, mitochondrial [K00234; EC 1.3.5.1]
  117064676: LOW QUALITY PROTEIN: succinate dehydrogenase [ubiquinone] flavoprotein subunit, mitochondrial-like [K00234; EC 1.3.5.1]
  NDUFS6 (117064716): NADH dehydrogenase [ubiquinone] iron-sulfur protein 6, mitochondrial [K03939]
  117064808: LOW QUALITY PROTEIN: tubulin beta-8 chain-like [K07375]
  117064943: cytochrome c oxidase subunit 7c [K02272]
  C9 (117065049): complement component C9 [K04000]
  C7 (117065057): complement component C7 isoform X1 [K03996]
  C6 (117065060): LOW QUALITY PROTEIN: complement component C6 [K03995]
  NDUFS4 (117065109): NADH dehydrogenase [ubiquinone] iron-sulfur protein 4, mitochondrial isoform X1 [K03937]
  117065132: cytochrome c oxidase subunit 7c [K02272]
  117065203: NADH dehydrogenase (ubiquinone) Fe-S protein 5 [K03938]
  PIK3R1 (117065206): phosphatidylinositol 3-kinase regulatory subunit alpha isoform X1 [K02649]
  MAPK9 (117065429): mitogen-activated protein kinase 9 isoform X1 [K04440; EC 2.7.11.24]
  NDUFA2 (117065757): NADH dehydrogenase [ubiquinone] 1 alpha subcomplex subunit 2 [K03946]
  EGR1 (117065800): early growth response protein 1 [K09203]
  VDAC1 (117065867): voltage-dependent anion-selective channel protein 1 [K05862]
  117065879: ubiquinol-cytochrome c reductase subunit 8 [K00418]
  GRIN2C (117066643): glutamate receptor ionotropic, NMDA 2C isoform X1 [K05211]
  ATP5PD (117066659): ATP synthase subunit d, mitochondrial [K02138]
  PSMD3 (117067078): LOW QUALITY PROTEIN: 26S proteasome non-ATPase regulatory subunit 3 [K03033]
  117067104: cytochrome c oxidase subunit 7c [K02272]
  PSMB3 (117067118): proteasome subunit beta type-3 [K02735; EC 3.4.25.1]
  ATP5MC1 (117067177): ATP synthase F(0) complex subunit C1, mitochondrial [K02128]
  PSMD12 (117067390): 26S proteasome non-ATPase regulatory subunit 12 [K03035]
  PSMC5 (117067435): 26S proteasome regulatory subunit 8 isoform X1 [K03066]
  CCL5 (117067484): C-C motif chemokine 5 [K12499]
  PSMD11 (117067543): 26S proteasome non-ATPase regulatory subunit 11 isoform X1 [K03036]
  117067730: cytochrome c oxidase subunit 6b [K02267]
  PSMB6 (117067872): proteasome subunit beta type-6 isoform X1 [K02738; EC 3.4.25.1]
  117068009: NADH dehydrogenase (ubiquinone) 1 beta subcomplex subunit 4 [K03960]
  NDUFB8 (117068386): NADH dehydrogenase [ubiquinone] 1 beta subcomplex subunit 8, mitochondrial [K03964]
  PRNP (117068501): major prion protein [K05634]
  CSNK2A1 (117068593): casein kinase II subunit alpha isoform X1 [K03097; EC 2.7.11.1]
  117068615: cytochrome c oxidase subunit 4 [K02263]
  117068693: cytochrome c oxidase subunit 7c [K02272]
  TUBB1 (117069008): tubulin beta-1 chain [K07375]
  ATP5F1E (117069010): ATP synthase subunit epsilon, mitochondrial [K02135]
  PSMA7 (117069034): proteasome subunit alpha type-7 [K02731; EC 3.4.25.1]
  ADRM1 (117069039): proteasomal ubiquitin receptor ADRM1 isoform X1 [K06691]
  EIF2S1 (117069444): eukaryotic translation initiation factor 2 subunit 1 [K03237]
  PSMA3 (117069576): proteasome subunit alpha type-3 [K02727; EC 3.4.25.1]
  PSMC6 (117069640): 26S proteasome regulatory subunit 10B isoform X1 [K03064]
  117069703: NADH dehydrogenase (ubiquinone) 1 beta subcomplex subunit 7 [K03963]
  117069794: NADH dehydrogenase (ubiquinone) 1 beta subcomplex subunit 8 [K03964]
  PSMA6 (117069813): proteasome subunit alpha type-6 isoform X1 [K02730; EC 3.4.25.1]
  PSMB5 (117069984): proteasome subunit beta type-5 isoform X1 [K02737; EC 3.4.25.1]
  RAC2 (117070036): ras-related C3 botulinum toxin substrate 2 [K07860]
  PSMA4 (117070318): proteasome subunit alpha type-4 isoform X1 [K02728; EC 3.4.25.1]
  117070355: cytochrome c oxidase subunit 5a [K02264]
  117070400: F-type H+-transporting ATPase subunit b [K02127]
  117070928: cytochrome c oxidase subunit 7c [K02272]
  PSMB7 (117070977): proteasome subunit beta type-7 [K02739; EC 3.4.25.1]
  RYR3 (117071124): LOW QUALITY PROTEIN: ryanodine receptor 3 [K04963]
  117071177: F-type H+-transporting ATPase subunit gamma [K02136]
  117071184: NADH dehydrogenase (ubiquinone) 1 beta subcomplex subunit 3 [K03959]
  117071291: NADH dehydrogenase (ubiquinone) 1 beta subcomplex subunit 4 [K03960]
  KLC1 (117071314): kinesin light chain 1 isoform X1 [K10407]
  HSPA5 (117071315): endoplasmic reticulum chaperone BiP [K09490; EC 5.6.1.10]
  117071500: cytochrome c oxidase subunit 8 [K02273]
  NDUFB1 (117071524): NADH dehydrogenase [ubiquinone] 1 beta subcomplex subunit 1 [K03957]
  PSMC1 (117071556): 26S proteasome regulatory subunit 4 [K03062]
  117071608: cytochrome c oxidase subunit 7c [K02272]
  NDUFA5 (117072292): NADH dehydrogenase [ubiquinone] 1 alpha subcomplex subunit 5 [K03949]
  NDUFB2 (117072298): NADH dehydrogenase [ubiquinone] 1 beta subcomplex subunit 2, mitochondrial [K03958]
  COXFA4 (117072332): cytochrome c oxidase subunit NDUFA4 [K03948]
  117072476: cytochrome c oxidase subunit 7c [K02272]
  117072525: cytochrome c [K08738]
  NCF1 (117072588): neutrophil cytosol factor 1 [K08011]
  117072720: LOW QUALITY PROTEIN: tubulin alpha-3 chain-like [K07374]
  IL6 (117072793): interleukin-6 isoform X1 [K05405]
  117072825: cytochrome c [K08738]
  CREB5 (117072944): cyclic AMP-responsive element-binding protein 5 isoform X1 [K09047]
  117073003: cytochrome c oxidase subunit 4 [K02263]
  PSMC2 (117073224): 26S proteasome regulatory subunit 7 [K03061]
  PSMA2 (117073263): proteasome subunit alpha type-2 [K02726; EC 3.4.25.1]
  SDHD (117073294): succinate dehydrogenase [ubiquinone] cytochrome b small subunit, mitochondrial isoform X1 [K00237]
  CAV1 (117073439): caveolin-1 isoform X1 [K06278]
  CAV2 (117073440): caveolin-2 isoform X1 [K12958]
  CREB3L2 (117073578): cyclic AMP-responsive element-binding protein 3-like protein 2 [K09048]
  RAC1 (117073672): ras-related C3 botulinum toxin substrate 1 isoform X1 [K04392]
  117073751: tubulin alpha-1B chain-like [K07374]
  SDHC (117074342): succinate dehydrogenase cytochrome b560 subunit, mitochondrial isoform X1 [K00236]
  PRKACA (117074523): cAMP-dependent protein kinase catalytic subunit alpha isoform X1 [K04345; EC 2.7.11.11]
  NCF2 (117074547): neutrophil cytosol factor 2 isoform X1 [K08010]
  HSPA6 (117074574): LOW QUALITY PROTEIN: heat shock 70 kDa protein 6 [K03283]
  TUBB4A (117074655): tubulin beta-4A chain [K07375]
  PSMD4 (117074672): 26S proteasome non-ATPase regulatory subunit 4 isoform X1 [K03029]
  117074969: succinate dehydrogenase (ubiquinone) cytochrome b560 subunit [K00236]
  117074996: F-type H+-transporting ATPase subunit b [K02127]
  PIK3R2 (117075022): phosphatidylinositol 3-kinase regulatory subunit beta [K02649]
  117075139: caspase-3-like isoform X1 [K02187; EC 3.4.22.56]
  117075209: NADH dehydrogenase (ubiquinone) Fe-S protein 5 [K03938]
  117075323: ubiquinol-cytochrome c reductase subunit 10 [K00420]
  GRIN3B (117075332): glutamate receptor ionotropic, NMDA 3B [K05214]
  117075478: tubulin beta-4B chain-like [K07375]
  117075517: NADH dehydrogenase (ubiquinone) 1 alpha subcomplex subunit 11 [K03956]
  117075518: NADH dehydrogenase (ubiquinone) 1 alpha subcomplex subunit 11 [K03956]
  CREB3L3 (117075642): cyclic AMP-responsive element-binding protein 3-like protein 3 isoform X1 [K09048]
  117075702: F-type H+-transporting ATPase subunit c [K02128]
  NDUFA11 (117075723): NADH dehydrogenase [ubiquinone] 1 alpha subcomplex subunit 11 isoform X1 [K03956]
  PSMA5 (117075732): proteasome subunit alpha type-5 isoform X1 [K02729; EC 3.4.25.1]
  117075856: LOW QUALITY PROTEIN: ATP synthase subunit a-like [K02126]
  117075878: ATP synthase subunit a-like [K02126]
  PSMB4 (117075932): proteasome subunit beta type-4 [K02736; EC 3.4.25.1]
  ATP5PB (117076037): ATP synthase F(0) complex subunit B1, mitochondrial isoform X1 [K02127]
  NDUFB7 (117076186): NADH dehydrogenase [ubiquinone] 1 beta subcomplex subunit 7 [K03963]
  SLC25A6 (117076189): ADP/ATP translocase 3 [K05863]
  ATP5F1D (117076305): ATP synthase subunit delta, mitochondrial [K02134]
  NDUFS2 (117076373): NADH dehydrogenase [ubiquinone] iron-sulfur protein 2, mitochondrial isoform X1 [K03935; EC 7.1.1.2]
  RYR2 (117076540): ryanodine receptor 2 isoform X1 [K04962]
  NDUFA13 (117076644): NADH dehydrogenase [ubiquinone] 1 alpha subcomplex subunit 13 isoform X1 [K11353]
  NDUFS7 (117076663): NADH dehydrogenase [ubiquinone] iron-sulfur protein 7, mitochondrial isoform X1 [K03940; EC 7.1.1.2]
  NDUFA7 (117076742): NADH dehydrogenase [ubiquinone] 1 alpha subcomplex subunit 7 [K03951]
  117076746: cytochrome c oxidase subunit 7b [K02271]
  CACNA1S (117076828): voltage-dependent L-type calcium channel subunit alpha-1S isoform X1 [K04857]
  117076830: NADH dehydrogenase (ubiquinone) 1 alpha subcomplex subunit 5 [K03949]
  LAMC1 (117076850): laminin subunit gamma-1 [K05635]
  SLC25A5 (117077276): ADP/ATP translocase 2 [K05863]
  NDUFA1 (117077312): NADH dehydrogenase [ubiquinone] 1 alpha subcomplex subunit 1 [K03945]
  117077366: cytochrome c oxidase subunit 7c [K02272]
  CACNA1F (117077518): LOW QUALITY PROTEIN: voltage-dependent L-type calcium channel subunit alpha-1F [K04853]
  117077670: NADH dehydrogenase (ubiquinone) 1 alpha subcomplex subunit 4 [K03948]
  117077892: cytochrome c oxidase subunit 7c [K02272]
  117077936: ADP/ATP translocase 2-like [K05863]
  117077947: cytochrome c oxidase subunit 7c [K02272]
  117078078: cytochrome c oxidase subunit 7a [K02270]
  NDUFB11 (117078337): NADH dehydrogenase [ubiquinone] 1 beta subcomplex subunit 11, mitochondrial [K11351]
  117078522: cytochrome c oxidase subunit 7b [K02271]
  CYBB (117078537): NADPH oxidase 2 [K21421; EC 1.-.-.-]
  117078869: cytochrome c oxidase subunit 6c [K02268]
  117078921: cytochrome c [K08738]
  117078953: cytochrome c [K08738]
  117079196: NADH dehydrogenase (ubiquinone) 1 beta subcomplex subunit 3 [K03959]
  117079239: LOW QUALITY PROTEIN: superoxide dismutase [Cu-Zn]-like [K04565; EC 1.15.1.1]
  117079278: tubulin beta-8 chain-like [K07375]
  117079304: ubiquinol-cytochrome c reductase cytochrome c1 subunit [K00413]
  117079397: ubiquinol-cytochrome c reductase subunit 7 [K00417]
  NDUFB9 (117079542): NADH dehydrogenase [ubiquinone] 1 beta subcomplex subunit 9 [K03965]
  117079868: cytochrome c [K08738]
  NCAM1 (117079881): neural cell adhesion molecule 1 isoform X1 [K06491]
  CREB3L1 (117079895): cyclic AMP-responsive element-binding protein 3-like protein 1 [K09048]
  NDUFC2 (117079974): NADH dehydrogenase [ubiquinone] 1 subunit C2 [K03968]
  NDUFS3 (117080186): NADH dehydrogenase [ubiquinone] iron-sulfur protein 3, mitochondrial isoform X1 [K03936; EC 7.1.1.2]
  PSMC3 (117080413): 26S proteasome regulatory subunit 6A [K03065]
  117080458: 26S proteasome regulatory subunit T1 [K03061]
  KLC2 (117080478): kinesin light chain 2 [K10407]
  BAD (117080612): bcl2-associated agonist of cell death [K02158]
  STIP1 (117080617): stress-induced-phosphoprotein 1 isoform X1 [K09553]
  117080679: cytochrome c oxidase subunit 7c [K02272]
  117080718: cytochrome c [K08738]
  117080779: 26S proteasome regulatory subunit T2 [K03062]
  117080933: ubiquinol-cytochrome c reductase core subunit 1 [K00414]
  NDUFS8 (117080942): NADH dehydrogenase [ubiquinone] iron-sulfur protein 8, mitochondrial isoform X1 [K03941; EC 7.1.1.2]
  NDUFV1 (117081005): NADH dehydrogenase [ubiquinone] flavoprotein 1, mitochondrial [K03942; EC 7.1.1.2]
  117081060: cytochrome c oxidase subunit 8 [K02273]
  117081344: cytochrome c oxidase subunit 6a [K02266]
  PSMA1 (117081555): proteasome subunit alpha type-1 isoform X1 [K02725; EC 3.4.25.1]
  117081557: cytochrome c [K08738]
  HSPA8 (117081565): heat shock cognate 71 kDa protein [K03283]
  PSMD13 (117081580): 26S proteasome non-ATPase regulatory subunit 13 isoform X1 [K03039]
  117081585: cytochrome c oxidase subunit 8 [K02273]
  PPIF (117082093): peptidyl-prolyl cis-trans isomerase F, mitochondrial isoform X1 [K09565; EC 5.2.1.8]
  117082220: proteasome subunit beta type-6-like [K02738; EC 3.4.25.1]
  117082240: F-type H+-transporting ATPase subunit c [K02128]
  117082326: NADH dehydrogenase (ubiquinone) 1 alpha subcomplex subunit 4 [K03948]
  TUBAL3 (117082443): tubulin alpha chain-like 3 [K07374]
  ATP5F1C (117082510): ATP synthase subunit gamma, mitochondrial isoform X1 [K02136]
  PPP3CB (117082599): serine/threonine-protein phosphatase 2B catalytic subunit beta isoform isoform X1 [K04348; EC 3.1.3.16]
  KIF5B (117082738): kinesin-1 heavy chain [K10396; EC 5.6.1.3]
  VDAC2 (117082746): voltage-dependent anion-selective channel protein 2 isoform X1 [K15040]
  MCU (117082784): calcium uniporter protein, mitochondrial [K20858]
  MAPK8 (117082864): mitogen-activated protein kinase 8 isoform X1 [K04440; EC 2.7.11.24]
  PRKCD (117082999): protein kinase C delta type isoform X1 [K06068; EC 2.7.11.13]
  CACNA1D (117083004): voltage-dependent L-type calcium channel subunit alpha-1D isoform X1 [K04851]
  117083033: cytochrome c [K08738]
  PSMD6 (117083084): 26S proteasome non-ATPase regulatory subunit 6 isoform X1 [K03037]
  ITPR1 (117083173): inositol 1,4,5-trisphosphate receptor type 1 isoform X1 [K04958]
  CAV3 (117083193): caveolin-3 [K12959]
  117083313: caspase-3-like isoform X1 [K02187; EC 3.4.22.56]
  NDUFB4 (117083450): NADH dehydrogenase [ubiquinone] 1 beta subcomplex subunit 4 [K03960]
  GSK3B (117083458): glycogen synthase kinase-3 beta isoform X1 [K03083; EC 2.7.11.26]
  PIK3CA (117083761): phosphatidylinositol 4,5-bisphosphate 3-kinase catalytic subunit alpha isoform isoform X1 [K00922; EC 2.7.1.153]
  NDUFB5 (117083769): NADH dehydrogenase [ubiquinone] 1 beta subcomplex subunit 5, mitochondrial isoform X1 [K03961]
  PSMD2 (117083822): 26S proteasome non-ATPase regulatory subunit 2 [K03028]
  PIK3CB (117084122): phosphatidylinositol 4,5-bisphosphate 3-kinase catalytic subunit beta isoform [K00922; EC 2.7.1.153]
  117084391: NADH dehydrogenase (ubiquinone) 1 alpha subcomplex subunit 5 [K03949]
  117084440: NADH dehydrogenase (ubiquinone) 1 beta subcomplex subunit 4 [K03960]
  117084476: LOW QUALITY PROTEIN: proteasome subunit alpha type-2-like [K02726; EC 3.4.25.1]
  117084498: tubulin beta-8 chain-like [K07375]
  117084835: tubulin alpha-3 chain [K07374]
  117084864: cytochrome c oxidase subunit 7c [K02272]
  MAPK10 (117085362): mitogen-activated protein kinase 10 isoform X1 [K04440; EC 2.7.11.24]
  117085388: F-type H+-transporting ATPase subunit d [K02138]
  117085400: cytochrome c oxidase subunit 5b [K02265]
  117085655: cytochrome c oxidase subunit 7b [K02271]
  117085754: ras-related C3 botulinum toxin substrate 1-like [K04392]
  SLC25A31 (117085890): ADP/ATP translocase 4 isoform X1 [K05863]
  NDUFC1 (117085925): NADH dehydrogenase [ubiquinone] 1 subunit C1, mitochondrial [K03967]
  117086072: NADH dehydrogenase (ubiquinone) 1 beta subcomplex subunit 11 [K11351]
  CASP3 (117086196): caspase-3 isoform X1 [K02187; EC 3.4.22.56]
  SLC25A4 (117086204): ADP/ATP translocase 1 [K05863]
  117086238: tubulin beta-8 chain isoform X1 [K07375]
  TUBB2A (117086624): tubulin beta-2A chain [K07375]
  117086685: heat shock cognate 71 kDa protein-like [K03283]
  TNF (117086926): tumor necrosis factor isoform X1 [K03156]
  CSNK2B (117086944): casein kinase II subunit beta isoform X1 [K03115]
  HSPA1A (117086963): LOW QUALITY PROTEIN: heat shock 70 kDa protein 1A [K03283]
  HSPA1L (117086964): heat shock 70 kDa protein 1-like [K03283]
  ATF6B (117086987): cyclic AMP-dependent transcription factor ATF-6 beta isoform X1 [K09049]
  ITPR3 (117087057): inositol 1,4,5-trisphosphate receptor type 3 [K04960]
  MAPK13 (117087120): mitogen-activated protein kinase 13 isoform X1 [K04441; EC 2.7.11.24]
  MAPK14 (117087121): mitogen-activated protein kinase 14 isoform X1 [K04441; EC 2.7.11.24]
  KLC4 (117087240): kinesin light chain 4 [K10407]
  117087463: cytochrome c oxidase subunit 7a [K02270]
  NDUFAB1 (117087492): acyl carrier protein, mitochondrial [K03955]
  117087515: ubiquinol-cytochrome c reductase core subunit 2 [K00415]
  117087546: tubulin alpha-3 chain [K07374]
  MAPK3 (117087606): mitogen-activated protein kinase 3 isoform X1 [K04371; EC 2.7.11.24]
  117087695: NADH dehydrogenase (ubiquinone) 1 alpha subcomplex subunit 3 [K03947]
  117087707: cytochrome c oxidase subunit 6a [K02266]
  117087739: proteasome subunit alpha type-4-like [K02728; EC 3.4.25.1]
  CSNK2A2 (117087870): casein kinase II subunit alpha' isoform X1 [K03097; EC 2.7.11.1]
  117087884: F-type H+-transporting ATPase subunit O [K02137]
  PSMD7 (117087981): 26S proteasome non-ATPase regulatory subunit 7 [K03038]
  117088155: cytochrome c oxidase subunit 4 [K02263]
  117088204: cytochrome b-245, alpha polypeptide [K08009]
  117088263: tubulin beta-3 chain isoform X1 [K07375]
  TUBB (117088384): tubulin beta chain [K07375]
  117088583: kinesin light chain [K10407]
  117088659: cytochrome c oxidase subunit 7c [K02272]
  PSMD9 (117089263): 26S proteasome non-ATPase regulatory subunit 9 [K06693]
  117089300: cytochrome c oxidase subunit 6a [K02266]
  117089559: proteasome subunit beta type-2 [K02734; EC 3.4.25.1]
  APAF1 (117089565): apoptotic protease-activating factor 1 isoform X1 [K02084]
  NDUFA12 (117089604): NADH dehydrogenase [ubiquinone] 1 alpha subcomplex subunit 12 isoform X1 [K11352]
  117089611: NADH dehydrogenase (ubiquinone) 1 alpha subcomplex subunit 1 [K03945]
  KIF5A (117089867): kinesin heavy chain [K10396; EC 5.6.1.3]
  DDIT3 (117089884): DNA damage-inducible transcript 3 protein isoform X1 [K04452]
  COXFA4L2 (117089896): NADH dehydrogenase [ubiquinone] 1 alpha subcomplex subunit 4-like 2 [K03948]
  ATP5F1B (117089918): ATP synthase subunit beta, mitochondrial [K02133; EC 7.1.2.2]
  ATP5MC2 (117090028): ATP synthase F(0) complex subunit C2, mitochondrial isoform X1 [K02128]
  117090172: tubulin alpha-1A chain isoform X1 [K07374]
  TUBA1C (117090173): tubulin alpha-1C chain [K07374]
  117090175: tubulin alpha-1B chain [K07374]
  ITPR2 (117090367): inositol 1,4,5-trisphosphate receptor type 2 isoform X1 [K04959]
  GRIN2B (117090480): glutamate receptor ionotropic, NMDA 2B [K05210]
  NDUFA9 (117090671): NADH dehydrogenase [ubiquinone] 1 alpha subcomplex subunit 9, mitochondrial [K03953]
  117090701: voltage-dependent calcium channel L type alpha-1C [K04850]
  KLC3 (117091396): kinesin light chain 3 isoform X1 [K10407]
  GRIN2D (117091505): glutamate receptor ionotropic, NMDA 2D [K05212]
  BAX (117091541): apoptosis regulator BAX isoform X1 [K02159]
  117091738: cytochrome c oxidase subunit 6b [K02267]
  C8A (117091974): complement component C8 alpha chain [K03997]
  C8B (117091975): complement component C8 beta chain [K03998]
  117092025: cytochrome b-c1 complex subunit Rieske, mitochondrial-like [K00411; EC 7.1.1.8]
  PRKACB (117092158): cAMP-dependent protein kinase catalytic subunit beta isoform X1 [K04345; EC 2.7.11.11]
  117092233: NADH dehydrogenase (ubiquinone) 1 alpha subcomplex subunit 4 [K03948]
  117092255: cytochrome b-c1 complex subunit Rieske, mitochondrial [K00411; EC 7.1.1.8]
  117092366: cytochrome c oxidase subunit 6b [K02267]
  PSMD8 (117092474): 26S proteasome non-ATPase regulatory subunit 8 [K03031]
  RYR1 (117092481): ryanodine receptor 1 [K04961]
  PSMC4 (117092536): 26S proteasome regulatory subunit 6B [K03063]
  117092657: ubiquinol-cytochrome c reductase subunit 6 [K00416]
  PIK3R3 (117092662): phosphatidylinositol 3-kinase regulatory subunit gamma isoform X1 [K02649]
  117092766: succinate dehydrogenase (ubiquinone) cytochrome b560 subunit [K00236]
  NDUFS5 (117092829): NADH dehydrogenase [ubiquinone] iron-sulfur protein 5 isoform X1 [K03938]
  PSMB2 (117092898): proteasome subunit beta type-2 [K02734; EC 3.4.25.1]
  C1QB (117093154): complement C1q subcomponent subunit B [K03987]
  C1QC (117093155): complement C1q subcomponent subunit C isoform X1 [K03988]
  C1QA (117093156): complement C1q subcomponent subunit A [K03986]
  117093179: cytochrome c oxidase subunit 7c [K02272]
  PPP3CC (117093193): serine/threonine-protein phosphatase 2B catalytic subunit gamma isoform isoform X1 [K04348; EC 3.1.3.16]
  SDHB (117093237): succinate dehydrogenase [ubiquinone] iron-sulfur subunit, mitochondrial isoform X1 [K00235; EC 1.3.5.1]
  CASP9 (117093253): caspase-9 isoform X1 [K04399; EC 3.4.22.62]
  PIK3CD (117093348): phosphatidylinositol 4,5-bisphosphate 3-kinase catalytic subunit delta isoform isoform X1 [K00922; EC 2.7.1.153]
  117093380: cytochrome c [K08738]
  117093644: NADH dehydrogenase (ubiquinone) 1 alpha/beta subcomplex 1, acyl-carrier protein [K03955]
  NDUFA3 (117093658): NADH dehydrogenase [ubiquinone] 1 alpha subcomplex subunit 3 isoform X1 [K03947]
  117093839: cytochrome c oxidase subunit 7c [K02272]
  NDUFA10 (117094305): NADH dehydrogenase [ubiquinone] 1 alpha subcomplex subunit 10, mitochondrial isoform X1 [K03954]
  PSMD1 (117094392): 26S proteasome non-ATPase regulatory subunit 1 [K03032]
  117094495: tubulin alpha-4A chain isoform X1 [K07374]
  CREB1 (117094598): cyclic AMP-responsive element-binding protein 1 isoform X1 [K05870]
  NDUFS1 (117094614): NADH-ubiquinone oxidoreductase 75 kDa subunit, mitochondrial isoform X1 [K03934; EC 7.1.1.2]
  ATP5MC3 (117094831): ATP synthase F(0) complex subunit C3, mitochondrial [K02128]
  ATF2 (117094833): cyclic AMP-dependent transcription factor ATF-2 isoform X1 [K04450]
  PSMD14 (117094952): 26S proteasome non-ATPase regulatory subunit 14 [K03030]
  KIF5C (117095022): kinesin heavy chain [K10396; EC 5.6.1.3]
  117095055: F-type H+-transporting ATPase subunit O [K02137]
  NDUFB3 (117095227): NADH dehydrogenase [ubiquinone] 1 beta subcomplex subunit 3 [K03959]
  117095317: proteasome subunit beta type-3-like [K02735; EC 3.4.25.1]
  117095320: NADH dehydrogenase (ubiquinone) 1 alpha subcomplex subunit 4 [K03948]
  117095431: cytochrome c oxidase subunit 7c [K02272]
  NCAM2 (117095616): neural cell adhesion molecule 2 isoform X1 [K06491]
  ATP5PF (117095627): ATP synthase-coupling factor 6, mitochondrial [K02131]
  117095682: 26S proteasome regulatory subunit T2 [K03062]
  SOD1 (117095687): superoxide dismutase [Cu-Zn] [K04565; EC 1.15.1.1]
  117095688: ubiquinol-cytochrome c reductase subunit 7 [K00417]
  VDAC3 (117095701): voltage-dependent anion-selective channel protein 3 isoform X1 [K15041]
  ATP5PO (117095725): ATP synthase subunit O, mitochondrial [K02137]
  117095749: cytochrome c oxidase subunit 7a [K02270]
  NDUFV3 (117095835): NADH dehydrogenase [ubiquinone] flavoprotein 3, mitochondrial isoform X1 [K03944]
  NCF4 (117095969): neutrophil cytosol factor 4 isoform X1 [K08012]
  TUBA8 (117096062): tubulin alpha-8 chain isoform X1 [K07374]
  117096163: ubiquinol-cytochrome c reductase subunit 9 [K00419]
  MAPK12 (117096273): mitogen-activated protein kinase 12 isoform X1 [K04441; EC 2.7.11.24]
  MAPK11 (117096276): mitogen-activated protein kinase 11 [K04441; EC 2.7.11.24]
  NDUFA6 (117096387): NADH dehydrogenase [ubiquinone] 1 alpha subcomplex subunit 6 [K03950]
  ATF4 (117096463): cyclic AMP-dependent transcription factor ATF-4 [K04374]
  117096477: cytochrome c oxidase subunit 5b [K02265]
  MAPK1 (117096627): mitogen-activated protein kinase 1 [K04371; EC 2.7.11.24]
  117096655: NADH dehydrogenase (ubiquinone) 1 alpha subcomplex subunit 2 [K03946]
  117096842: cytochrome c [K08738]
  PSMB1 (117096846): proteasome subunit beta type-1 [K02732; EC 3.4.25.1]
  FYN (117096942): tyrosine-protein kinase Fyn isoform X1 [K05703; EC 2.7.10.2]
  117097361: NADH dehydrogenase (ubiquinone) 1 alpha subcomplex subunit 5 [K03949]
  117097668: glutamate receptor ionotropic, NMDA 2A [K05209]
  NDUFB10 (117097828): NADH dehydrogenase [ubiquinone] 1 beta subcomplex subunit 10 [K03966]
  117097957: cytochrome c [K08738]
  117098307: voltage-dependent anion-selective channel protein 1-like [K05862]
  117098492: cytochrome c [K08738]
  PRKACG (117098498): cAMP-dependent protein kinase catalytic subunit gamma [K04345; EC 2.7.11.11]
  117098684: 26S proteasome regulatory subunit N7 [K03037]
  NDUFB6 (117098709): NADH dehydrogenase [ubiquinone] 1 beta subcomplex subunit 6 isoform X1 [K03962]
  NDUFA8 (117098726): NADH dehydrogenase [ubiquinone] 1 alpha subcomplex subunit 8 isoform X1 [K03952]
  C5 (117098742): complement C5 isoform X1 [K03994]
  GRIN3A (117098894): glutamate receptor ionotropic, NMDA 3A isoform X1 [K05213]
  PPP3R2 (117098896): calcineurin subunit B type 2 [K06268]
  CREB3 (117099006): cyclic AMP-responsive element-binding protein 3 [K09048]
  CACNA1B (117099070): voltage-dependent N-type calcium channel subunit alpha-1B isoform X1 [K04849]
  TUBB4B (117099095): tubulin beta-4B chain [K07375]
  GRIN1 (117099100): glutamate receptor ionotropic, NMDA 1 isoform X1 [K05208]
  C8G (117099134): complement component C8 gamma chain [K03999]
  NOTCH1 (117099151): neurogenic locus notch homolog protein 1 [K02599]
  117099374: tubulin beta chain [K07375]
  117099609: cytochrome c oxidase subunit 5b [K02265]
  PPP3R1 (117099768): calcineurin subunit B type 1 isoform X1 [K06268]
  117099787: F-type H+-transporting ATPase subunit c [K02128]
  ND2 (18985073): NADH dehydrogenase subunit 2 [K03879; EC 7.1.1.2]
  COX1 (18985074): cytochrome c oxidase subunit I [K02256; EC 7.1.1.9]
  COX2 (18985075): cytochrome c oxidase subunit II [K02261]
  ATP8 (18985076): ATP synthase F0 subunit 8 [K02125]
  ATP6 (18985077): ATP synthase F0 subunit 6 [K02126]
  COX3 (18985078): cytochrome c oxidase subunit III [K02262]
  ND3 (18985079): NADH dehydrogenase subunit 3 [K03880; EC 7.1.1.2]
  ND4L (18985080): NADH dehydrogenase subunit 4L [K03882; EC 7.1.1.2]
  ND4 (18985081): NADH dehydrogenase subunit 4 [K03881; EC 7.1.1.2]
  ND5 (18985082): NADH dehydrogenase subunit 5 [K03883; EC 7.1.1.2]
  ND6 (18985083): NADH dehydrogenase subunit 6 [K03884; EC 7.1.1.2]
  CYTB (18985084): cytochrome b [K00412]
  ND1 (18985085): NADH dehydrogenase subunit 1 [K03878; EC 7.1.1.2]

Compounds on the reference map, across all species:
Hydrogen peroxide; Calcium cation; 3',5'-Cyclic AMP; Superoxide; Corticosterone

Diseases:
  Prion disease (H00061)

Related pathways:
  Oxidative phosphorylation; Proteasome; Calcium signaling pathway; Autophagy - animal; Protein processing in endoplasmic reticulum; Lysosome; Endocytosis; Apoptosis; Notch signaling pathway; Complement and coagulation cascades; TNF signaling pathway
